Pathway: Bacterial chemotaxis - Hahella sp. KA22
KEGG pathway hahe02030
Organism: Hahella sp. KA22 (Prokaryotes > Bacteria > other Gammaproteobacteria > Hahella)
Projected from a reference pathway through KEGG orthologs, so not all of it need apply to this organism.
Only part of this genome's gene assignments is listed here.
Class: Cellular Processes > Cell motility

Interactions and regulation (reference wiring, genes placed by orthology)
Key: -> activation, -| inhibition, => induced expression, =| repressed expression, --- binding, -+- dissociation, ..> indirect effect, -/- lost interaction, ... state change.
ENC22_07190 [cheA]/ENC22_13160 [cheA] -> cheB/ENC22_13790 [cheB]/ENC22_28265 [cheBR] (phosphorylation)
cheB/ENC22_13790 [cheB]/ENC22_28265 [cheBR] -> ENC22_00415 [mcp] group (ENC22_00415 [mcp], ENC22_01875 [mcp], ENC22_13770 [mcp], ENC22_27560 [mcp]) (demethylation, inhibition)
ENC22_00415 [mcp] group -> ENC22_07190 [cheA]/ENC22_13160 [cheA]
ENC22_13145 [cheR]/ENC22_28265 [cheBR] -> ENC22_00415 [mcp] group (methylation, inhibition)
the complex of fliN + fliM + fliG ..> the complex of pomA group (pomA, motA, ENC22_00190 [motA], ENC22_07200 [motA]) + motB group (motB, motD, ENC22_00195 [motB], ENC22_04660 [motB])
Maltose -> malE
D-Ribose -> ENC22_29700 [rbsB]

Genes
ENC22_13145: tetratricopeptide repeat protein [K00575; EC 2.1.1.80]
fliG (ENC22_07080): flagellar motor switch protein FliG [K02410]
fliM (ENC22_07125): flagellar motor switch protein FliM [K02416]
fliN (ENC22_07130): flagellar motor switch protein FliN [K02417]
ENC22_00190: flagellar motor protein PomA [K02556]
pomA (ENC22_04655): flagellar motor protein PomA [K02556]
motA (ENC22_06165): flagellar motor stator protein MotA [K02556]
ENC22_07200: flagellar motor protein [K02556]
ENC22_00195: flagellar motor protein [K02557]
ENC22_04660: type VI secretion system protein TssL [K02557]
motB (ENC22_06170): motility protein MotB [K02557]
motD (ENC22_07205): flagellar motor protein MotD [K02557]
ENC22_00415: methyl-accepting chemotaxis protein [K03406]
ENC22_01875: hypothetical protein [K03406]
ENC22_13770: HAMP domain-containing protein [K03406]
ENC22_27560: methyl-accepting chemotaxis protein [K03406]
ENC22_07190: chemotaxis protein CheA [K03407; EC 2.7.13.3]
ENC22_13160: hybrid sensor histidine kinase/response regulator [K03407; EC 2.7.13.3]
cheB (ENC22_13165): chemotaxis-specific protein-glutamate methyltransferase CheB [K03412; EC 3.1.1.61, 3.5.1.44]
ENC22_13790: chemotaxis response regulator protein-glutamate methylesterase [K03412; EC 3.1.1.61, 3.5.1.44]
malE (ENC22_01835): maltose/maltodextrin transport system substrate-binding protein [K10108]
malE (ENC22_02250): maltose/maltodextrin transport system substrate-binding protein [K10108]
ENC22_29700: hypothetical protein [K10439]
ENC22_28265: PAS domain-containing protein [K13924; EC 2.1.1.80, 3.1.1.61]
